Organism: Flavobacterium weaverense. Proteins placed by automatic annotation (unreviewed entries).

Sub-pathway: L-glutamate from L-proline
Step 2 of 2: L-glutamate gamma-semialdehyde dehydrogenase (EC 1.2.1.88). Genes: BC961_0251 (A0A3L9ZZL4)
  L-glutamate 5-semialdehyde + NAD(+) + H2O = L-glutamate + NADH + 2 H(+) [RHEA:30235]

Pathway: L-proline degradation into L-glutamate (amino-acid degradation) in Flavobacterium weaverense.
